Organism: Callipepla squamata. Proteins placed by automatic annotation (unreviewed entries).

Sub-pathway: protoheme from protoporphyrin-IX
Step 1 of 1: protoporphyrin ferrochelatase (EC 4.98.1.1). Genes: ASZ78_016809 (A0A226MZY2)
  heme b + 2 H(+) = protoporphyrin IX + Fe(2+) [RHEA:22584]

Pathway: protoheme biosynthesis (porphyrin-containing compound metabolism) in Callipepla squamata.
